Organism: Fragaria vesca
Source: MapMan bin assignment (PLAZA 5.0)

Genes assigned to this bin (1):
- FvH4_4g17530

MapMan bin: Cell cycle organisation > mitosis and meiosis > metaphase to anaphase transition > Anaphase-Promoting Complex/Cyclosome (APC/C)-dependent ubiquitination > APC/C E3 ubiquitin protein ligase complex > arc lamp subcomplex > component APC7
Identifier: 13.3.3.1.1.2.3
Parent bin: Cell cycle organisation > mitosis and meiosis > metaphase to anaphase transition > Anaphase-Promoting Complex/Cyclosome (APC/C)-dependent ubiquitination > APC/C E3 ubiquitin protein ligase complex > arc lamp subcomplex
